AMP biosynthesis via de novo pathway in Sphingobium quisquiliarum P25

Class: Purine metabolism. Proteins placed by automatic annotation (unreviewed entries).

Sub-pathway: AMP from IMP
Step 1 of 2: adenylosuccinate synthase (EC 6.3.4.4). Genes: purA (L288_18875, T0G7N8)
  IMP + L-aspartate + GTP = N(6)-(1,2-dicarboxyethyl)-AMP + GDP + phosphate + 2 H(+) [RHEA:15753]
Step 2 of 2: adenylosuccinate lyase (EC 4.3.2.2). Genes: L288_09840 (T0H380)
  (2S)-2-[5-amino-1-(5-phospho-beta-D-ribosyl)imidazole-4-carboxamido]succinate = 5-amino-1-(5-phospho-beta-D-ribosyl)imidazole-4-carboxamide + fumarate [RHEA:23920]
  N(6)-(1,2-dicarboxyethyl)-AMP = fumarate + AMP [RHEA:16853]
